FOSL1: predicted functional interactions
Reactome functional interaction network. Organism: Homo sapiens.

- FOSL1 has a predicted functional interaction (classifier score) with ATF2 (0.88), ATF3 (0.94), ATF7 (0.92), BATF3 (0.91), CREB5 (0.94), FOSL2 (0.89), HDAC1 (0.92), HRAS (0.89).